Organism: Caldicellulosiruptor kronotskyensis 2002. Proteins placed by automatic annotation (unreviewed entries).

Other members. Genes: Calkro_2117 (E4SGT3)

Pathway: Fe-Mo cofactor biosynthesis (cofactor biosynthesis) in Caldicellulosiruptor kronotskyensis 2002.
